# retinoic acid signaling pathway

Organism: Heterocephalus glaber
Source: Rat Genome Database Pathway Ontology annotations
Evidence codes: ISO sequence orthology

Retinoic acid, a vitamin A-derived metabolite, plays important roles in development and cell differentiation. All-trans retinoic acid (RA) binds to nuclear RA (RARs) and X (RXRs) receptor subtypes that once activated act as transcription factors.

Genes annotated directly (16):
- Ncoa1 (nuclear receptor coactivator 1): ISO PMID:19471584
- Ncoa2 (nuclear receptor coactivator 2): ISO PMID:19471584
- Ncoa3 (nuclear receptor coactivator 3): ISO PMID:19471584
- Ncoa6 (nuclear receptor coactivator 6): ISO PMID:10866662
- Ncor1 (nuclear receptor corepressor 1): ISO PMID:19471584
- Ncor2 (nuclear receptor corepressor 2): ISO PMID:19471584
- Nrip1 (nuclear receptor interacting protein 1): ISO PMID:19471584
- Prame (PRAME nuclear receptor transcriptional regulator): ISO PMID:19471584
- Psmc5 (proteasome 26S subunit, ATPase 5): ISO PMID:19471584
- Rara (retinoic acid receptor alpha): ISO PMID:17132850
- Rarb (retinoic acid receptor beta): ISO PMID:17132850
- Rarg (retinoic acid receptor gamma): ISO PMID:17132850
- Rxra (retinoid X receptor alpha): ISO PMID:17132853
- Rxrb (retinoid X receptor beta): ISO PMID:17132853
- Rxrg (retinoid X receptor gamma): ISO PMID:17132853
- Trim24 (tripartite motif containing 24): ISO PMID:19471584

Identifier: PW:0001014
Synonyms: RA signaling pathway
Parent terms: is a transcription factor mediated signaling pathway; is a vitamin A and metabolites signaling pathway; is a transcription pathway via transcription factor mediated signaling; part of vitamin A homeostasis
